One subsystem of EMBL GEMs Cobetia marina JCM 21022, a genome-scale metabolic model of Cobetia marina JCM 21022: 14 reactions and 12 genes.
The model file names no subsystems; reactions are grouped by the subsystem or pathway that their identifiers have in BiGG, VMH, KEGG or MetaCyc, so a group may be only a fragment of its pathway.

- D-Glucose 6-phosphate + NADP+ <-> 6-phospho-D-glucono-1,5-lactone + H+ + NADPH in the cytosol. Glucose 6-phosphate dehydrogenase (EC 1.1.1.49), encoded by zwf [WP_077371740_1].
- 6-phospho-D-glucono-1,5-lactone + H2O -> 6-Phospho-D-gluconate + H+ in the cytosol. 6-phosphogluconolactonase (EC 3.1.1.31), encoded by WP_084209791.1.
- 6-Phospho-D-gluconate -> 2-Dehydro-3-deoxy-D-gluconate 6-phosphate + H2O in the cytosol. 6-phosphogluconate dehydratase (EC 4.2.1.12), encoded by edd [WP_084208029_1] or BFX80_RS07530 [WP_084208450_1].
- 2-Dehydro-3-deoxy-D-gluconate 6-phosphate -> Glyceraldehyde 3-phosphate + Pyruvate in the cytosol. 2-dehydro-3-deoxy-phosphogluconate aldolase (EC 4.1.2.55), encoded by BFX80_RS13710 [WP_077371743_1].
- Glyceraldehyde 3-phosphate + Sedoheptulose 7-phosphate <-> D-Erythrose 4-phosphate + D-Fructose 6-phosphate in the cytosol. Transaldolase (EC 2.2.1.2), encoded by tal [WP_077379279_1].
- Sedoheptulose 1,7-bisphosphate <-> Dihydroxyacetone phosphate + D-Erythrose 4-phosphate in the cytosol. Sedoheptulose 1,7-bisphosphate D-glyceraldehyde-3-phosphate-lyase (EC 4.1.2.13), no gene assigned.
- D-Erythrose 4-phosphate + D-Xylulose 5-phosphate <-> D-Fructose 6-phosphate + Glyceraldehyde 3-phosphate in the cytosol. Transketolase (EC 2.2.1.1), encoded by tkt [WP_077379937_1].
- Alpha-D-Ribose 5-phosphate + D-Xylulose 5-phosphate <-> Glyceraldehyde 3-phosphate + Sedoheptulose 7-phosphate in the cytosol. Transketolase (EC 2.2.1.1), encoded by tkt [WP_077379937_1].
- ATP + Sedoheptulose 7-phosphate -> ADP + H+ + Sedoheptulose 1,7-bisphosphate in the cytosol. Phosphofructokinase (s7p) (EC 2.7.1.11), encoded by BFX80_RS13405 [WP_077371881_1].
- 6-Phospho-D-gluconate + NADP+ -> CO2 + NADPH + D-Ribulose 5-phosphate in the cytosol. Phosphogluconate dehydrogenase (EC 1.1.1.44), encoded by gnd [WP_077378886_1].
- D-Ribulose 5-phosphate <-> D-Xylulose 5-phosphate in the cytosol. Ribulose 5-phosphate 3-epimerase (EC 5.1.3.1), encoded by rpe [WP_077373074_1].
- Alpha-D-Ribose 5-phosphate <-> D-Ribulose 5-phosphate in the cytosol. Ribose-5-phosphate isomerase (EC 5.3.1.6), encoded by rpiA [WP_077379692_1].
- D-Glucose 6-phosphate <-> Beta D glucose 6 phosphate in the cytosol. Glucose 6 phosphate isomerase (EC 5.3.1.9), encoded by pgi [WP_084208026_1].
- NADP+ + Beta D glucose 6 phosphate -> 6-phospho-D-glucono-1,5-lactone + H+ + NADPH in the cytosol. Beta-D-Glucose-6-phosphate NADP+ 1-oxoreductase (EC 1.1.1.49), encoded by zwf [WP_077371740_1].

Subsystem: Pentose phosphate pathway